One subsystem of Gut microbiome atlas model msp_0680c, a genome-scale metabolic model of Muribaculaceae bacterium sp8 (metagenomic species pangenome msp_0680c): 6 reactions.
The model file names no subsystems; reactions are grouped by the subsystem or pathway that their identifiers have in BiGG, VMH, KEGG or MetaCyc, so a group may be only a fragment of its pathway.

1. Malonyl-CoA:pyruvate carboxyltransferase, EC 2.1.3.1
   Pyruvate + Malonyl-CoA <=> Acetyl-CoA + Oxaloacetate  (cytosol)

2. Acetoacetyl-CoA:acetate CoA-transferase, EC 2.8.3.8
   Acetate + Acetoacetyl-CoA <=> Acetyl-CoA + Acetoacetate  (cytosol)

3. acetyl-CoA:phosphate acetyltransferase, EC 2.3.1.8
   Phosphate + H+ + Propionyl-CoA <=> CoA + Propionyl phosphate  (cytosol)

4. ATP:acetate phosphotransferase, EC 2.7.2.1, 2.7.2.15
   ADP + Propionyl phosphate => ATP + H+ + Propionate  (cytosol)

5. Propane-1,2-diol hydro-lyase, EC 4.2.1.28
   1,2-Propanediol => H2O + Propanal  (cytosol)

6. Propanoyl-CoA:(acceptor) 2,3-oxidoreductase, EC 1.3.99.3
   Propionyl-CoA + Electron-transferring flavoprotein <=> Acrylyl-CoA + Reduced electron-transferring flavoprotein  (cytosol)

Subsystem: Propanoate metabolism